Organism: Schrenkiella parvula
Source: MapMan bin assignment (PLAZA 5.0)

Genes assigned to this bin (2):
- Sp6g29130
- Sp6g29120

MapMan bin: External stimuli response > pathogen > effector-triggered immunity (ETI) network > EDS1-PAD4/SAG101 signalling heterodimers > component SAG101
Identifier: 26.9.2.4.3
Parent bin: External stimuli response > pathogen > effector-triggered immunity (ETI) network > EDS1-PAD4/SAG101 signalling heterodimers
